CTP biosynthesis via de novo pathway in Providencia burhodogranariea DSM 19968

Class: Pyrimidine metabolism. Proteins placed by automatic annotation (unreviewed entries).

Sub-pathway: UDP from UMP (UMPK route)
Step 1 of 1: UMP kinase (EC 2.7.4.22). Genes: pyrH (OOA_13967, K8WC72)
  UMP + ATP = UDP + ADP [RHEA:24400]

Sub-pathway: CTP from UDP
Step 2 of 2: CTP synthase (glutamine hydrolyzing) (EC 6.3.4.2). Genes: pyrG (OOA_00620, K8X9A1)
  UTP + L-glutamine + ATP + H2O = CTP + L-glutamate + ADP + phosphate + 2 H(+) [RHEA:26426]
  L-glutamine + H2O = L-glutamate + NH4(+) [RHEA:15889]
  UTP + NH4(+) + ATP = CTP + ADP + phosphate + 2 H(+) [RHEA:16597]
